A KEGG organism pathway
Organism: Sphingomicrobium maritimum (Prokaryotes > Bacteria > Alphaproteobacteria > Sphingomicrobium)
Genes are placed on KEGG's reference pathway by orthology. The organism may not use every step.
Only part of this genome's gene assignments is listed here.

Reactions:
- D-Glucose => D-Glucose 6-phosphate. ATP + D-Glucose <=> ADP + D-Glucose 6-phosphate (R00299, EC 2.7.1.2). Catalysed by glucokinase: glk (WJT74_00805).

This pathway is Streptomycin biosynthesis - Sphingomicrobium maritimum.
KEGG pathway smat00521
Class: Metabolism > Biosynthesis of other secondary metabolites

Streptomycin is an aminocyclitol-aminoglycoside antibiotic produced by Streptomyces griseus. Streptomycin consists of aminocyclitol (streptidine), 6-deoxyhexose (streptose), and N-methyl-L-glucosamine moieties, which are formed by independent biosynthetic pathways. All of the moieties are derived from D-glucose. The streptidine moiety is synthesized via myo-inositol, which is then oxidized at C-1 and transaminated to give scyllo-inosamine. After phosphorylation, the compound is transamidinated by arginine. The same procedure is repeated at the C-3 position. The streptose moiety is made from D-glucose via a dTDP-glucose pathway. The exact biosynthetic route for the N-methyl-L-glucosamine moiety is unknown, though the biosynthetic gene cluster have been proposed.
